superpathway of L-phenylalanine and L-tyrosine biosynthesis

Organism: Physcomitrella patens
Source: MossCyc enzyme list, placed on PMN pathways by enzyme name (computationally predicted pathway/genome database)

Steps:
[L-phenylalanine biosynthesis II]
1. chorismate => prephenate (EC 5.4.99.5; CHORISMATEMUT-RXN)
   enzyme: chorismate mutase, encoded by Pp3c13_17100, Pp3c3_23850
2. prephenate + L-glutamate <=> L-arogenate + 2-oxoglutarate (EC 2.6.1.79; PREPHENATE-TRANSAMINE-RXN)
   no enzyme is linked to this step in the database
3. H+ + L-arogenate => CO2 + H2O + L-phenylalanine (EC 4.2.1.91; CARBOXYCYCLOHEXADIENYL-DEHYDRATASE-RXN)
   enzyme: arogenate dehydratase, encoded by Pp3c2_9380, Pp3c18_4480, Pp3c19_13030, Pp3c17_22810
[L-tyrosine biosynthesis II]
4. L-arogenate + NADP+ => L-tyrosine + CO2 + NADPH (EC 1.3.1.78; RXN-5682)
   enzyme: arogenate dehydrogenase, encoded by Pp3c5_14610, Pp3c8_7360, Pp3c3_31560, Pp3c4_2630, Pp3c12_25380
   follows step 2

Genes (11): Pp3c13_17100, Pp3c3_23850, Pp3c2_9380, Pp3c18_4480, Pp3c19_13030, Pp3c17_22810, Pp3c5_14610, Pp3c8_7360, Pp3c3_31560, Pp3c4_2630, Pp3c12_25380

Identifier: PWY-3481
Pathway class: Amino Acid Biosynthesis
Sub-pathways: L-phenylalanine biosynthesis II; L-tyrosine biosynthesis II
Evidence in the reference record: computational

Summary (from the reference record of this pathway):
The three aromatic amino acids tryptophan, tyrosine, and phenylalanine are all derived from a common precursor chorismate. In tyrosine and phenylalanine biosynthesis, chorismate is first converted to an intermediate prephenate. There are two possible routes to synthesize phenylalanine or tyrosine from the intermediate prephenate: 1) via arogenate by the activity of prephenate aminotransferase, illustrated here, or 2) via phenylpyruvate by the activity of prephenate dehydratase for phenylalanine synthesis, or via hydroxyphenylpyruvate by the activity of prephenate dehydrogenase for tyrosine synthesis. The latter route has been confirmed in many microorganisms including E.coli and yeast. In fact, the two alternative routes have been reported co-exist in microorganisms. However, compiling evidence suggests that many plants may only employ the arogenate route for phenylalanine and tyrosine synthesis. There is so far no sound evidence support the other route in plants.
